Organism: Saccharum spontaneum
Source: MapMan bin assignment (PLAZA 5.0)

Genes assigned to this bin (14):
Sspon.07G0006430-1A, Sspon.04G0021260-3D, Sspon.01G0044770-3D, Sspon.04G0021260-1A, Sspon.01G0061330-1P, Sspon.01G0003820-3D, Sspon.01G0044770-1B, Sspon.01G0003820-2B, Sspon.07G0023390-2C, Sspon.04G0021260-2B, Sspon.01G0003820-1A, Sspon.01G0061330-1D, Sspon.01G0044770-1P, Sspon.07G0023390-1B

MapMan bin: Lipid metabolism > glycerolipid biosynthesis > phosphatidate > endoplasmic reticulum phosphatidate biosynthesis > glycerol-3-phosphate acyltransferase (GPAT4-8)
Identifier: 5.2.1.2.2
Parent bin: Lipid metabolism > glycerolipid biosynthesis > phosphatidate > endoplasmic reticulum phosphatidate biosynthesis
